One subsystem of 2932264.3 (emmamglass/ProbioticsAndWomensHealth), a genome-scale metabolic model of Bowdeniella massiliensis: 19 reactions and 25 genes.
The model file names no subsystems; reactions are grouped by the subsystem or pathway that their identifiers have in BiGG, VMH, KEGG or MetaCyc, so a group may be only a fragment of its pathway.
Gene identifiers with a prefix, such as pth:PTH_0951, appear to be sequence matches in KEGG and can belong to other species.

1. S-Adenosyl-L-Methionine:Cobalt-Precorrin-5B (C1)-Methyltransferase, EC 2.1.1.195
   S-Adenosyl-L-methionine + Cobalt-precorrin 5B <-> S-Adenosyl-homocysteine + Cobalt-precorrin 6 + H+  (cytosol)
   Genes: pth:PTH_0951 or fpra:CG447_11805 or fpr:FP2_02770

2. Magnesium Protoporphyrin Ix Methyltransferase, EC 2.1.1.11
   Mg-protoporphyrin IX + S-Adenosyl-L-methionine + H+ <-> Mg-Protoporphyrin IX 13-monomethyl ester + S-Adenosyl-homocysteine  (cytosol)
   Genes: tmb:Thimo_3021

3. Precorrin 5 <=> Precorrin 6X, EC 2.1.1.152
   Precorrin 5 + H2O + S-Adenosyl-L-methionine <-> Precorrin 6A + S-Adenosyl-homocysteine + Acetate + 2 H+  (cytosol)
   Genes: ica:Intca_0163

4. CobT, EC 2.4.2.21
   Dimethylbenzimidazole + Nicotinate ribonucleotide <-> alpha-Ribazole 5'-phosphate + H+ + Niacin  (cytosol)
   Genes: bpsa:BBU_1201 or bpl:BURPS1106A_1037

5. alpha-ribazole 5-phosphate phosphatase, EC 3.1.3.73
   H2O + alpha-Ribazole 5'-phosphate -> alpha-Ribazole + Phosphate  (cytosol)
   Genes: scya:EJ357_22080 or sge:DWG14_05999

6. (S)-4-Amino-5-oxopentanoate 4,5-aminomutase, EC 5.4.3.8
   L-Glutamate1-semialdehyde <-> 5-Aminolevulinate  (cytosol)
   Genes: cceu:CBR64_09680

7. 5-Aminolevulinate hydro-lyase(adding 5-aminolevulinate and, EC 4.2.1.24
   2 5-Aminolevulinate -> 2 H2O + H+ + Porphobilinogen  (cytosol)
   Genes: prv:G7070_11435

8. (4-[2-carboxyethyl]-3-[carboxymethyl]pyrrol-2-yl)methyltransferase (hydrolysing), EC 2.5.1.61, 4.3.1.8
   4 Porphobilinogen + H2O -> Hydroxymethylbilane + 4 NH3  (cytosol)
   Genes: prv:G7070_11440

9. Hydroxymethylbilane hydro-lyase(cyclizing), EC 4.2.1.75
   Hydroxymethylbilane <-> H2O + UroporphyrinogenIII  (cytosol)
   Genes: ial:IALB_0540

10. Uroporphyrinogen Iii Decarboxylase, EC 4.1.1.37
   UroporphyrinogenIII + 4 H+ -> 4 CO2 + CoproporphyrinogenIII  (cytosol)
   Genes: ppc:HMPREF9154_1801

11. Coproporphyrinogen-Iii:S-Adenosyl-L-Methionine Oxidoreductase(Decarboxylating), EC 1.3.98.3, 1.3.99.22
   CoproporphyrinogenIII + 2 S-Adenosyl-L-methionine <-> 2 5'-Deoxyadenosine + 2 CO2 + 2 L-Methionine + ProtoporphyrinogenIX  (cytosol)
   Genes: dca:Desca_1885

12. protoporphyrinogen IX:menaquinone oxidoreductase, EC 1.3.5.3
   ProtoporphyrinogenIX + 3 mql7 <-> Protoporphyrin + 3 Menaquinol  (cytosol)
   Genes: avu:BK816_05080

13. Magnesium-protoporphyrin IX chelatase, EC 6.6.1.1
   Mg + H2O + ATP + Protoporphyrin <-> ADP + Phosphate + 3 H+ + Mg-protoporphyrin IX  (cytosol)
   Genes: ssan:NX02_18490 or mka:MK0192

14. FCLT, EC 4.99.1.1
   Fe2+ + Protoporphyrin <-> Heme + 2 H+  (cytosol)
   Genes: soo:FBF35_02515 or cfi:Celf_1280

15. Heme O Biosynthesis, EC 2.5.1.-
   H2O + Heme + Farnesyldiphosphate <-> hemeO + PPi + H+  (cytosol)
   Genes: ske:Sked_19930

16. Protoporphyrinogen Oxidase (Ppox), EC 1.3.3.4
   3 O2 + 2 ProtoporphyrinogenIX <-> 6 H2O + 2 Protoporphyrin  (cytosol)
   Genes: lxx:Lxx01060 or air:NCTC12972_02070

17. RXN-10642, EC 4.1.1.37
   UroporphyrinogenI + 4 H+ -> CoproporphyrinogenI + 4 CO2  (cytosol)
   Genes: ppc:HMPREF9154_1801

18. Ferroxidase, Iron Ii:Oxygen Oxidoreductase, EC 1.16.3.1
   O2 + 4 H+ + 4 Fe2+ <-> 4 fe3 + 2 H2O  (cytosol)
   Genes: noo:FE634_09205

19. Anaerobic Cobalt Chelatase, EC 4.99.1.3
   Co2+ + Sirohydrochlorin <-> Cobalt-precorrin 2 + 2 H+  (cytosol)
   Genes: kal:KALB_1452

Subsystem: Porphyrin and chlorophyll metabolism